Organism: Acinetobacter junii SH205
Category: Metabolic
Propagated by homology from PW000795

## Compounds and other labels in the diagram
2-Dehydro-3-deoxy-D-glucarate; 2-Phosphoglyceric acid; 5-dehydro-4-deoxy-D-glucarate(2−); Acetyl-CoA; D-Glucaric acid; Galactaric acid; Glyceric acid; NAD; NADH; NADP; NADPH; Phosphoenolpyruvic acid; Protein; Pyruvic acid; Tartronate semialdehyde

## Description
Galactarate is a naturally occurring dicarboxylic acid analog of D-galactose. E. coli can use both diacid sugars galactarate and D-glucarate as the sole source of carbon for growth. The initial step in the degradation of galactarate is its dehydration to 5-dehydro-4-deoxy-D-glucarate(2--) by galactarate dehydratase. Glucaric acid can also be dehydrated by a glucarate dehydratase resulting in water and 5-dehydro-4-deoxy-D-glucarate(2--). The 5-dehydro-4-deoxy-D-glucarate(2--) is then metabolized by a alpha-dehydro-beta-deoxy-D-glucarate aldolase resulting in pyruvic acid and a tartonate semialdehyde. Pyruvic acid interacts with coenzyme A through a NAD driven Pyruvate dehydrogenase complex resulting in a carbon dioxide, an NADH and an acetyl-CoA. The tartronate semialdehyde interacts with a hydrogen ion through a NADPH driven tartronate semialdehyde reductase resulting in a NADP and a glyceric acid. The glyceric acid is phosphorylated by an ATP-driven glycerate kinase 2 resulting in an ADP, a hydrogen ion and a 2-phosphoglyceric acid. The latter compound is dehydrated by an enolase resulting in the release of water and a phosphoenolpyruvic acid. The phosphoenolpyruvic acid interacts with a hydrogen ion through an ADP driven pyruvate kinase resulting in an ATP and a pyruvic acid. The pyruvic acid then interacts with water and an ATP through a phosphoenolpyruvate synthetase resulting in the release of a hydrogen ion, a phosphate, an AMP and a Phosphoenolpyruvic acid.

Pathway: D-Glucarate and D-Galactarate Degradation (PW399193)